1,4-dihydroxy-2-naphthoate biosynthesis in Savagea serpentis

Class: Quinol/quinone metabolism. Proteins placed by automatic annotation (unreviewed entries).

Sub-pathway: 1,4-dihydroxy-2-naphthoate from chorismate
Step 2 of 7: 2-succinyl-5-enolpyruvyl-6-hydroxy-3-cyclohexene-1-carboxylic-acid synthase (EC 2.2.1.9). Genes: menD (IRY55_10485, A0A8J7KI27)
  isochorismate + 2-oxoglutarate + H(+) = 5-enolpyruvoyl-6-hydroxy-2-succinyl-cyclohex-3-ene-1-carboxylate + CO2 [RHEA:25593]
Step 3 of 7: 2-succinyl-6-hydroxy-2,4-cyclohexadiene-1-carboxylate synthase (EC 4.2.99.20). Genes: menH (IRY55_10480, A0A8J7G5K9)
  5-enolpyruvoyl-6-hydroxy-2-succinyl-cyclohex-3-ene-1-carboxylate = (1R,6R)-6-hydroxy-2-succinyl-cyclohexa-2,4-diene-1-carboxylate + pyruvate [RHEA:25597]
Step 5 of 7: o-succinylbenzoate--CoA ligase (EC 6.2.1.26). Genes: menE (IRY55_10470, A0A8J7G3W7)
  2-succinylbenzoate + ATP + CoA = 2-succinylbenzoyl-CoA + AMP + diphosphate [RHEA:17009]
Step 6 of 7: 1,4-dihydroxy-2-naphthoyl-CoA synthase (EC 4.1.3.36). Genes: menB (IRY55_10475, A0A8J7KF28)
  2-succinylbenzoyl-CoA + H(+) = 1,4-dihydroxy-2-naphthoyl-CoA + H2O [RHEA:26562]

Not placed at a step:
Other members. Genes: menC (IRY55_10465, A0A8J7KTP4)
